Molybdopterin biosynthesis in Bordetella genomosp. 13

Class: Cofactor biosynthesis. Proteins placed by automatic annotation (unreviewed entries).

Member: molybdopterin synthase (EC 2.8.1.12). Genes: CAL15_05840 (A0A1W6Z9C3)
  2 [molybdopterin-synthase sulfur-carrier protein]-C-terminal-Gly-aminoethanethioate + cyclic pyranopterin phosphate + H2O = molybdopterin + 2 [molybdopterin-synthase sulfur-carrier protein]-C-terminal Gly-Gly + 2 H(+) [RHEA:26333]
Member: molybdopterin adenylyltransferase (EC 2.7.7.75). Genes: CAL15_13675 (A0A1W6ZDA2)
  molybdopterin + ATP + H(+) = adenylyl-molybdopterin + diphosphate [RHEA:31331]
Member: molybdopterin molybdotransferase (EC 2.10.1.1). Genes: CAL15_01415 (A0A1W6Z721), CAL15_05830 (A0A1W6Z9E8)
  adenylyl-molybdopterin + molybdate = Mo-molybdopterin + AMP + H(+) [RHEA:35047]
Member: GTP 3',8-cyclase (EC 4.1.99.22). Genes: moaA (CAL15_05825, A0A1W6Z960)
  GTP + AH2 + S-adenosyl-L-methionine = (8S)-3',8-cyclo-7,8-dihydroguanosine 5'-triphosphate + 5'-deoxyadenosine + L-methionine + A + H(+) [RHEA:49576]
Member: cyclic pyranopterin monophosphate synthase (EC 4.6.1.17). Genes: moaC (CAL15_05850, A0A1W6Z989)
  (8S)-3',8-cyclo-7,8-dihydroguanosine 5'-triphosphate = cyclic pyranopterin phosphate + diphosphate [RHEA:49580]
Other members. Genes: CAL15_05845 (A0A1W6Z9N3), CAL15_05835 (A0A1W6Z9W6)
